Pathway: Glycerolipid metabolism - Plantibacter flavus
KEGG pathway pflu00561
Organism: Plantibacter flavus (Prokaryotes > Bacteria > Actinomycetota > Plantibacter)
The steps and any description are KEGG's general ones. This genome's genes are matched to them by orthology.
Only part of this genome's gene assignments is listed here.
Class: Metabolism > Lipid metabolism

Reactions
Digalactosyl-diacylglycerol => 1,2-Diacyl-3-beta-D-galactosyl-sn-glycerol. Digalactosyl-diacylglycerol + H2O <=> 1,2-Diacyl-3-beta-D-galactosyl-sn-glycerol + D-Galactose (R04470, EC 3.2.1.22). Catalysed by alpha-galactosidase: BWO91_09620.
Glycerone => Glycerone phosphate. Phosphoenolpyruvate + Glycerone <=> Pyruvate + Glycerone phosphate (R01012, EC 2.7.1.121). Catalysed by phosphoenolpyruvate---glycerone phosphotransferase subunit DhaK: BWO91_10780; phosphoenolpyruvate---glycerone phosphotransferase subunit DhaM: BWO91_10770.
D-Glyceraldehyde <=> D-Glycerate. D-Glyceraldehyde + NAD+ + H2O <=> D-Glycerate + NADH + H+ (R01752, EC 1.2.1.3). Catalysed by aldehyde dehydrogenase (NAD+): BWO91_12160.
